Target: Nyap1
Organism: Rattus norvegicus (translated from human by orthology)
Evidence: text mining, prediction, high-throughput screens or automatic expansion of pathway diagrams; not curated as such by hand
Identifier: D3ZDP7

Text-mined or predicted regulation:
Transcription factors without a cited paper, each regulates transcription of Nyap1: A0A8I5ZMQ8 [ENCODE-proximal, HOCOMOCO, PAZAR, DoRothEA confidence C]; A6IQQ6, Mbd2, Sox9 [ReMap, DoRothEA confidence D]; Egr1 [JASPAR, PAZAR, DoRothEA confidence C]; Hnf4a [PAZAR, DoRothEA confidence D]; Rad21, Zbtb7a [ENCODE-proximal]; Zfp263 [ENCODE-proximal, PAZAR, DoRothEA confidence D]